L-phenylalanine biosynthesis in Geopseudomonas sagittaria

Class: Amino-acid biosynthesis. Proteins placed by automatic annotation (unreviewed entries).

Sub-pathway: phenylpyruvate from prephenate
Step 1 of 1: prephenate dehydratase (EC 4.2.1.51); chorismate mutase (EC 5.4.99.5). Genes: SAMN05216229_10938 (A0A1I5USM8)
  prephenate + H(+) = 3-phenylpyruvate + CO2 + H2O [RHEA:21648]
  chorismate = prephenate [RHEA:13897]
